Path2Models BMID000000141291: Carbon fixation pathways in prokaryotes
Organism: Canis familiaris
27 reactions and 54 genes.
The model assigns no subsystems; reactions are grouped by the KEGG pathway of their KEGG reaction, so a group may be only a fragment of its pathway. Arrows are two-way because the pipeline did not curate directions.

reaction | equation | compartment | EC | gene rule | PMID
MNXR4958_i: Succinate:CoA ligase (ADP-forming) | ADP + phosphate + succinyl-CoA(5-) <=> CoA + succinate(2-) + ATP | intracellular | 6.2.1.4, 6.2.1.5 | SUCLG1 or SUCLG2 or SUCLA2 | -
MNXR55430_i: Succinate:(acceptor) oxidoreductase | H(+) + succinate(2-) + FAD <=> H(+) + FADH2 + fumarate(2-) | intracellular | 1.3.5.1, 1.3.99.1 | SDHB or SDHA or SDHC or SDHD | -
MNXR2338_i: (S)-malate hydro-lyase (fumarate-forming) | H2O + fumarate(2-) <=> (S)-malate | intracellular | 4.2.1.2 | FH | -
MNXR3464_i: (S)-malate:NAD+ oxidoreductase | H(+) + NADH(2-) + oxaloacetate <=> NAD(+) + (S)-malate | intracellular | 1.1.1.299, 1.1.1.37, 1.1.1.38 | MDH1 or MDH2 | -
MNXR2899_i: (S)-3-Hydroxybutanoyl-CoA:NAD+ oxidoreductase | H(+) + NADH(2-) + acetoacetyl-CoA(4-) <=> (S)-3-hydroxybutanoyl-CoA(4-) + NAD(+) | intracellular | 1.1.1.157, 1.1.1.211, 1.1.1.35 | HADH or EHHADH | -
MNXR1863_i: (S)-3-Hydroxybutanoyl-CoA hydro-lyase | H2O + crotonoyl-CoA(4-) <=> (S)-3-hydroxybutanoyl-CoA(4-) | intracellular | 4.2.1.-, 4.2.1.116, 4.2.1.17, 4.2.1.55 | HADHA or ECHS1 or EHHADH | -
MNXR3644_i: 5-methyltetrahydrofolate:NAD+ oxidoreductase | H(+) + NADH(2-) + (6R)-5,10-methylenetetrahydrofolate <=> 5-methyltetrahydrofolate(2-) + NAD(+) | intracellular | 1.5.1.20 | MTHFR | -
MNXR30609_i: isocitrate hydro-lyase (cis-aconitate-forming) | H2O + cis-aconitate(3-) <=> isocitrate(3-) | intracellular | 4.2.1.3 | ACO2 or ACO1 | -
MNXR31729_i: Isocitrate:NADP+ oxidoreductase (decarboxylating) | CO(2) + 2-oxoglutarate + NADPH <=> NADP(+) + isocitrate(3-) | intracellular | 1.1.1.42 | IDH1 or IDH2 or IDH3B or IDH3A or IDH3G | -
MNXR8994_i: 3-oxopropanoate:NADP+ oxidoreductase (CoA-malonylating) | H(+) + malonyl-CoA(5-) + NADPH <=> CoA + 3-oxopropanoate + NADP(+) | intracellular | 1.2.1.-, 1.2.1.18, 1.2.1.75 | ALDH6A1 | -
MNXR3642_i: 5,10-methylenetetrahydrofolate:NADP+ oxidoreductase | (6R)-5,10-methylenetetrahydrofolate + NADP(+) <=> (6R)-5,10-methenyltetrahydrofolate + NADPH | intracellular | 1.5.1.5 | MTHFD1 or MTHFD2L or MTHFD2 | -
MNXR3641_i: 5,10-Methenyltetrahydrofolate 5-hydrolase (decyclizing) | H2O + (6R)-5,10-methenyltetrahydrofolate <=> H(+) + 10-formyltetrahydrofolate(2-) | intracellular | 3.5.4.9, 6.3.4.3 | MTHFD1 or MTHFD2L or MTHFD2 | -
MNXR2319_i: Formate:tetrahydrofolate ligase (ADP-forming) | ATP + formate + (6S)-5,6,7,8-tetrahydrofolate <=> 10-formyltetrahydrofolate(2-) + ADP + phosphate | intracellular | 3.5.4.9, 6.3.4.3 | MTHFD1L or MTHFD1 or GART or GART or ATIC | -
MNXR443_i: citrate hydro-lyase (cis-aconitate-forming) | H2O + cis-aconitate(3-) <=> citrate | intracellular | 4.2.1.3, 4.2.1.4 | ACO2 or ACO1 | -
MNXR389_i: acetyl-CoA:oxaloacetate C-acetyltransferase [(pro-S)-carboxymethyl-forming, ADP-phosphorylating] | CoA + citrate + ATP <=> acetyl-CoA(4-) + oxaloacetate + ADP + phosphate | intracellular | 2.3.3.8, 4.1.3.6 | ACLY or CS | -
MNXR453_i: Acetate:CoA ligase (AMP-forming) | diphosphate(3-) + AMP + acetyl-CoA(4-) <=> CoA + acetate + ATP | intracellular | 6.2.1.1 | ACSS1 or ACSS2 | -
MNXR341_i: Acetyl-CoA:acetyl-CoA C-acetyltransferase | CoA + acetoacetyl-CoA(4-) <=> 2 acetyl-CoA(4-) | intracellular | 2.3.1.16, 2.3.1.9 | ACAT2 or ACAT1 | -
MNXR358_i: Acetyl-CoA:carbon-dioxide ligase (ADP-forming) | H(+) + malonyl-CoA(5-) + ADP + phosphate <=> acetyl-CoA(4-) + ATP + bicarbonate | intracellular | 6.4.1.2 | ACACB or ACACA | -
MNXR4112_i: Pyruvate:carbon-dioxide ligase (ADP-forming) | pyruvate + ATP + bicarbonate <=> H(+) + oxaloacetate + ADP + phosphate | intracellular | 6.4.1.1 | PC | -
MNXR4381_i: phosphate:oxaloacetate carboxy-lyase (adding phosphate;phosphoenolpyruvate-forming) | H(+) + oxaloacetate + phosphate <=> CO(2) + H2O + phosphoenolpyruvate | intracellular | 4.1.1.31 | PCK1 or PCK2 | -
MNXR56605_i: pyruvate:ferredoxin 2-oxidoreductase (CoA-acetylating) | H(+) + CO(2) + reduced ferredoxin + acetyl-CoA(4-) <=> CoA + oxidized ferredoxin + pyruvate | intracellular | 1.2.7.-, 1.2.7.1 | DLD or PDHX or PDHB or PDHA1 or DLAT | -
MNXR3972_i: 2-oxoglutarate:ferredoxin oxidoreductase (decarboxylating) | 2 H(+) + CO(2) + 2 reduced ferredoxin + succinyl-CoA(5-) <=> CoA + 2 oxidized ferredoxin + 2-oxoglutarate | intracellular | 1.2.7.3 | DLST or DLD or OGDH or OGDHL | -
MNXR4414_i: ATP:pyruvate,water phosphotransferase | H2O + pyruvate + ATP <=> 2 H(+) + AMP + phosphoenolpyruvate + phosphate | intracellular | 2.7.9.2 | PKM or PKLR | -
MNXR4384_i: Propanoyl-CoA:carbon-dioxide ligase (ADP-forming) | H(+) + (S)-methylmalonyl-CoA(5-) + ADP + phosphate <=> ATP + bicarbonate + propionyl-CoA(4-) | intracellular | 6.4.1.3 | PCCA or PCCB | -
MNXR3604_i: (R)-Methylmalonyl-CoA CoA-carbonylmutase | succinyl-CoA(5-) <=> (R)-methylmalonyl-CoA(5-) | intracellular | 5.4.99.2 | MMUT | -
MNXR3601_i: Methylmalonyl-CoA epimerase | (R)-methylmalonyl-CoA(5-) <=> (S)-methylmalonyl-CoA(5-) | intracellular | 5.1.99.1 | MCEE | -
MNXR4458_i: 3-Hydroxypropionyl-CoA hydro-lyase | H2O + acryloyl-CoA(4-) <=> 3-hydroxypropanoyl-CoA(4-) | intracellular | 4.2.1.116, 4.2.1.17 | HADHA or ECHS1 or EHHADH | -

Genes: ACSS1, ACSS2, SUCLG1, SUCLG2, SUCLA2, ACLY, CS, FH, ACO2, ACO1, MDH1, MDH2, PC, HADH, EHHADH, HADHA, ECHS1, ACAT2, ACAT1, MMUT, MCEE, PCCA, PCCB, IDH1, IDH2, IDH3B, IDH3A, IDH3G, ACACB, ACACA, ALDH6A1, MTHFR, MTHFD1, MTHFD2L, MTHFD2, MTHFD1L, GART, ATIC, DLD, PDHX, PDHB, PDHA1, DLAT, PCK1, PCK2, PKM, PKLR, DLST, OGDH, OGDHL, SDHB, SDHA, SDHC, SDHD